A KEGG organism pathway
Organism: Bartonella quintana RM-11 (Prokaryotes > Bacteria > Alphaproteobacteria > Bartonella)
Projected from a reference pathway through KEGG orthologs, so not all of it need apply to this organism.

## Reactions
- D-Glucose 1-phosphate <=> UDP-glucose. UTP + D-Glucose 1-phosphate <=> Diphosphate + UDP-glucose (R00289, EC 2.7.7.9). Catalysed by UTP--glucose-1-phosphate uridylyltransferase: RM11_0154.
- D-Glucose 1-phosphate <=> alpha-D-Glucose 6-phosphate (R00959, EC 5.4.2.2). Catalysed by phosphoglucomutase: RM11_1000.

Name of this pathway: Galactose metabolism - Bartonella quintana RM-11
KEGG pathway bqr00052
Class: Metabolism > Carbohydrate metabolism
